# Lipoic acid metabolism - Caldanaerobacter subterraneus subsp. tengcongensis
KEGG pathway tte00785
Organism: Caldanaerobacter subterraneus subsp. tengcongensis (Prokaryotes > Bacteria > Clostridia > Caldanaerobacter)
The steps and any description are KEGG's general ones. This genome's genes are matched to them by orthology.
Class: Metabolism > Metabolism of cofactors and vitamins

Lipoic acid biosynthesis, plants and bacteria, octanoyl-ACP => dihydrolipoyl-E2/H (module M00881, complete in this genome):
1) Octanoyl-[acp] => [Lipoyl-carrier protein E2]-N6-octanoyl-L-lysine. Octanoyl-[acp] + Lipoyl-carrier protein E2 <=> [Lipoyl-carrier protein E2]-N6-octanoyl-L-lysine + Acyl-carrier protein (R12427, EC 2.3.1.181). Catalysed by lipoyl(octanoyl) transferase: LipB (TTE1673).
2) [Lipoyl-carrier protein E2]-N6-octanoyl-L-lysine => Enzyme N6-(dihydrolipoyl)lysine. [Lipoyl-carrier protein E2]-N6-octanoyl-L-lysine + [Fe-S] cluster scaffold protein carrying a [4Fe-4S]2+ cluster + 2 S-Adenosyl-L-methionine + 2 Reduced [2Fe-2S] ferredoxin + 8 H+ <=> Enzyme N6-(dihydrolipoyl)lysine + [Fe-S] cluster scaffold protein + 2 Hydrogen sulfide + 4 Fe2+ + 2 L-Methionine + 2 5'-Deoxyadenosine + 2 Oxidized [2Fe-2S] ferredoxin (R12423, EC 2.8.1.8). Catalysed by lipoyl synthase: LipA2 (TTE1672).
3) From the substrate of step 1: Octanoyl-[acp] => [Glycine cleavage system H]-N6-octanoyl-L-lysine. Octanoyl-[acp] + Glycine cleavage system H <=> [Glycine cleavage system H]-N6-octanoyl-L-lysine + Acyl-carrier protein (R12428, EC 2.3.1.181). Catalysed by lipoyl(octanoyl) transferase: LipB.
4) [Glycine cleavage system H]-N6-octanoyl-L-lysine => Dihydrolipoylprotein. [Glycine cleavage system H]-N6-octanoyl-L-lysine + [Fe-S] cluster scaffold protein carrying a [4Fe-4S]2+ cluster + 2 S-Adenosyl-L-methionine + 2 Reduced [2Fe-2S] ferredoxin + 8 H+ <=> Dihydrolipoylprotein + [Fe-S] cluster scaffold protein + 2 Hydrogen sulfide + 4 Fe2+ + 2 L-Methionine + 2 5'-Deoxyadenosine + 2 Oxidized [2Fe-2S] ferredoxin (R12424, EC 2.8.1.8). Catalysed by lipoyl synthase: LipA2.

Glycine cleavage system (module M00621, complete in this genome):
1) Glycine + Lipoylprotein <=> [Protein]-S8-aminomethyldihydrolipoyllysine + CO2 (R03425, EC 1.4.4.2). Catalysed by glycine cleavage system P protein (glycine dehydrogenase) subunit 1: GcvP2 (TTE0294); glycine cleavage system P protein (glycine dehydrogenase) subunit 2: GcvP (TTE0293).
2) [Protein]-S8-aminomethyldihydrolipoyllysine + Tetrahydrofolate <=> Dihydrolipoylprotein + 5,10-Methylenetetrahydrofolate + Ammonia (R04125, EC 2.1.2.10). Catalysed by glycine cleavage system T protein (aminomethyltransferase): GcvT (TTE0296).
3) Dihydrolipoylprotein <=> Lipoylprotein. Dihydrolipoylprotein + NAD+ <=> Lipoylprotein + NADH + H+ (R03815, EC 1.8.1.4). Catalysed by dihydrolipoyl dehydrogenase: Lpd2 (TTE1674), Lpd (TTE0088).
4) From the substrate of step 2: Glycine + Tetrahydrofolate => Ammonia + 5,10-Methylenetetrahydrofolate. Glycine + Tetrahydrofolate + NAD+ <=> 5,10-Methylenetetrahydrofolate + Ammonia + CO2 + NADH + H+ (R01221, EC 1.4.1.27). Catalysed by glycine cleavage system P protein (glycine dehydrogenase) subunit 1: GcvP2; glycine cleavage system P protein (glycine dehydrogenase) subunit 2: GcvP; dihydrolipoyl dehydrogenase: Lpd2, Lpd; glycine cleavage system T protein (aminomethyltransferase): GcvT; glycine cleavage system H protein: GcvH (TTE0089), GcvH2 (TTE0295).

Further reactions:
[Dihydrolipoyllysine-residue acetyltransferase] S-acetyldihydrolipoyllysine => Acetyl-CoA + Enzyme N6-(dihydrolipoyl)lysine. Acetyl-CoA + Enzyme N6-(dihydrolipoyl)lysine <=> CoA + [Dihydrolipoyllysine-residue acetyltransferase] S-acetyldihydrolipoyllysine (R02569, EC 2.3.1.12). Catalysed by pyruvate dehydrogenase E2 component (dihydrolipoyllysine-residue acetyltransferase): AceF (TTE0188), AceF2 (TTE0690), AceF3 (TTE1668).
Enzyme N6-(dihydrolipoyl)lysine <=> Enzyme N6-(lipoyl)lysine. Enzyme N6-(dihydrolipoyl)lysine + NAD+ <=> Enzyme N6-(lipoyl)lysine + NADH + H+ (R07618, EC 1.8.1.4). Catalysed by dihydrolipoyl dehydrogenase: Lpd2, Lpd.
(R)-Lipoate => Lipoyl-AMP. ATP + (R)-Lipoate <=> Diphosphate + Lipoyl-AMP (R07770, EC 6.3.1.20). Catalysed by lipoate---protein ligase: LplA (TTE0297).
Octanoic acid => [Lipoyl-carrier protein E2]-N6-octanoyl-L-lysine. ATP + Octanoic acid + Lipoyl-carrier protein E2 <=> [Lipoyl-carrier protein E2]-N6-octanoyl-L-lysine + AMP + Diphosphate (R12429, EC 6.3.1.20). Catalysed by lipoate---protein ligase: LplA.
(R)-Lipoate => Lipoylprotein. ATP + (R)-Lipoate + Glycine cleavage system H <=> Lipoylprotein + AMP + Diphosphate (R12433, EC 6.3.1.20). Catalysed by lipoate---protein ligase: LplA.
Dihydrolipoate => Dihydrolipoyl-AMP. ATP + Dihydrolipoate <=> Dihydrolipoyl-AMP + Diphosphate (R12434). Catalysed by lipoate---protein ligase: LplA.
(R)-Lipoate => Enzyme N6-(lipoyl)lysine. ATP + (R)-Lipoate + Lipoyl-carrier protein E2 <=> Enzyme N6-(lipoyl)lysine + AMP + Diphosphate (R12449, EC 6.3.1.20). Catalysed by lipoate---protein ligase: LplA.

Modules complete in this genome:
Glycine cleavage system (M00621)
Pyruvate oxidation, pyruvate => acetyl-CoA (M00307)
Lipoic acid biosynthesis, plants and bacteria, octanoyl-ACP => dihydrolipoyl-E2/H (M00881)
